N-acetylmuramate degradation in Pseudobythopirellula maris

Class: Amino-sugar metabolism. Proteins placed by automatic annotation (unreviewed entries).

Member: N-acetylmuramic acid 6-phosphate etherase (EC 4.2.1.126). Genes: murQ (Mal64_27660, A0A5C5ZJ68)
  N-acetyl-D-muramate 6-phosphate + H2O = N-acetyl-D-glucosamine 6-phosphate + (R)-lactate [RHEA:26410]
